PPY
Organism: Sus scrofa
Protein name: Pancreatic polypeptide prohormone (Fragment)

Receptors in cell-cell communication lists:
NPY1R (Neuropeptide Y receptor type 1): listed by ConnectomeDB2025; inferred from the human pair; PMID 15966750
NPY2R (Neuropeptide Y receptor type 2): listed by ConnectomeDB2025; inferred from the human pair; PMID 15966750
NPY4R: listed by ConnectomeDB2025; inferred from the human pair; PMID 16807358, 7592911, 8643460
NPY5R (Neuropeptide Y receptor type 5): listed by ConnectomeDB2025; inferred from the human pair; PMID 8824284